Organism: Liquorilactobacillus cacaonum DSM 21116. Proteins placed by automatic annotation (unreviewed entries).

Member: ribonucleoside-diphosphate reductase (EC 1.17.4.1). Genes: FC80_GL001362 (A0A0R2CGM1), FC80_GL001363 (A0A0R2CQ28)
  a 2'-deoxyribonucleoside 5'-diphosphate + [thioredoxin]-disulfide + H2O = a ribonucleoside 5'-diphosphate + [thioredoxin]-dithiol [RHEA:23252]

Pathway: DNA replication (genetic information processing) in Liquorilactobacillus cacaonum DSM 21116.
